UDP-N-acetyl-alpha-D-glucosamine biosynthesis in Metschnikowia bicuspidata var. bicuspidata NRRL YB-4993

Class: Nucleotide-sugar biosynthesis. Proteins placed by automatic annotation (unreviewed entries).

Sub-pathway: N-acetyl-alpha-D-glucosamine 1-phosphate from alpha-D-glucosamine 6-phosphate (route I)
Step 1 of 2: glucosamine-phosphate N-acetyltransferase (EC 2.3.1.4). Genes: METBIDRAFT_45537 (A0A1A0H7P6)
  D-glucosamine 6-phosphate + acetyl-CoA = N-acetyl-D-glucosamine 6-phosphate + CoA + H(+) [RHEA:10292]
Step 2 of 2: phosphoacetylglucosamine mutase (EC 5.4.2.3). Genes: METBIDRAFT_47515 (A0A1A0H4I9)
  N-acetyl-alpha-D-glucosamine 1-phosphate = N-acetyl-D-glucosamine 6-phosphate [RHEA:23804]

Sub-pathway: alpha-D-glucosamine 6-phosphate from D-fructose 6-phosphate
Step 1 of 1: glutamine--fructose-6-phosphate transaminase (isomerizing) (EC 2.6.1.16). Genes: METBIDRAFT_13050 (A0A1A0H7R6)
  D-fructose 6-phosphate + L-glutamine = D-glucosamine 6-phosphate + L-glutamate [RHEA:13237]
